# Multi-process regulation > Rop-GTPase regulatory system > ROP-activating protein (RopGAP)

Organism: Oryza sativa Kitaake
Source: MapMan bin assignment (PLAZA 5.0)

Genes assigned to this bin (11):
- OsKitaake03g116100
- OsKitaake07g258400
- OsKitaake02g287000
- OsKitaake04g234000
- OsKitaake01g486200
- OsKitaake03g182800
- OsKitaake11g035700
- OsKitaake03g084000
- OsKitaake07g111400
- OsKitaake12g041900
- OsKitaake12g161200

Identifier: 27.4.2
Parent bin: Multi-process regulation > Rop-GTPase regulatory system
